Protein glycosylation in Subtercola vilae

Class: Protein modification. Proteins placed by automatic annotation (unreviewed entries).

Other members. Genes: D4765_10075 (A0A4T2BXJ9)
